3,4-dihydroxybenzoate biosynthesis in Pelagimonas phthalicica

Class: Aromatic compound metabolism. Proteins placed by automatic annotation (unreviewed entries).

Sub-pathway: 3,4-dihydroxybenzoate from 3-dehydroquinate
Step 2 of 2: 3-dehydroshikimate dehydratase (EC 4.2.1.118). Genes: hpd_2 (TRP8649_03317, A0A238JG60)
  3-dehydroshikimate = 3,4-dihydroxybenzoate + H2O [RHEA:24848]
